Sulfur relay system - Acinetobacter portensis
KEGG pathway apot04122
Organism: Acinetobacter portensis (Prokaryotes > Bacteria > other Gammaproteobacteria > Acinetobacter)
Projected from a reference pathway through KEGG orthologs, so not all of it need apply to this organism.
Class: Genetic Information Processing > Folding, sorting and degradation

Interactions and regulation (reference wiring, genes placed by orthology)
- Key: -> activation, -| inhibition, => induced expression, =| repressed expression, --- binding, -+- dissociation, ..> indirect effect, -/- lost interaction, ... state change.
- MZO21_07085 [iscS] -> MZO21_00410 [TST]
- MZO21_07085 [iscS] -> tusA/MZO21_05470 [tusA]
- tusA/MZO21_05470 [tusA] -> tusD
- tusD -> MZO21_06635 [tusE]
- MZO21_06635 [tusE] -> mnmA (binding/association)
- MZO21_07085 [iscS] -> MZO21_05780 [moeB]

Genes
- MZO21_07085: IscS subfamily cysteine desulfurase [K04487; EC 2.8.1.7]
- MZO21_00410: rhodanese-like domain-containing protein [K01011; EC 2.8.1.1, 2.8.1.2]
- MZO21_05470: hypothetical protein [K04085; EC 2.8.1.-]
- tusA (MZO21_11010): sulfurtransferase TusA [K04085; EC 2.8.1.-]
- tusD (MZO21_06620): sulfurtransferase complex subunit TusD [K07235; EC 2.8.1.-]
- MZO21_06635: TusE/DsrC/DsvC family sulfur relay protein [K11179; EC 2.8.1.-]
- mnmA (MZO21_05130): tRNA 2-thiouridine(34) synthase MnmA [K00566; EC 2.8.1.13]
- MZO21_05780: HesA/MoeB/ThiF family protein [K21029; EC 2.7.7.80]
- thiS (MZO21_05455): sulfur carrier protein ThiS [K03154]
